Organism: Hymenobacter oligotrophus. Proteins placed by automatic annotation (unreviewed entries).

Member: aldose 1-epimerase (EC 5.1.3.3). Genes: D3Y59_12650 (A0A3B7RU44)
  alpha-D-glucose = beta-D-glucose [RHEA:10264]

Pathway: hexose metabolism (carbohydrate metabolism) in Hymenobacter oligotrophus.
